ANKRD60
Organism: Homo sapiens
Evidence: text mining, prediction, high-throughput screens or automatic expansion of pathway diagrams; not curated as such by hand
Identifier: Q9BZ19
Protein name: Ankyrin repeat domain-containing protein 60

Text-mined or predicted regulation:
1. Transcription factors without a cited paper, each regulates transcription of ANKRD60: CTCF, EGR1, FOS, FOXP1, MITF, STAT1, TFAP2C [PAZAR, DoRothEA confidence D]